One subsystem of Psychrobacter_glaciei_A27_bc71_testmultiplegenomes (TheMEMOLab/SalmonMicrobialGenomeAtlas_SMGA), a genome-scale metabolic model of Psychrobacter glaciei: 9 reactions and 13 genes.
The model file names no subsystems; reactions are grouped by the subsystem or pathway that their identifiers have in BiGG, VMH, KEGG or MetaCyc, so a group may be only a fragment of its pathway.

1. 2S 3R 3 hydroxybutane 1 2 3 tricarboxylate pyruvate lyase succinate forming, EC 4.1.3.30
   Methylisocitrate <-> Pyruvate + Succinate  (cytosol)
   Genes: Psychrobacter_glaciei_A27_bc71__testmultiplegenomes.RAST.CDS.1757

2. Propanoate CoA ligase ADP forming, EC 6.2.1.13
   ATP + CoA + Propionate (n-C3:0) -> ADP + Phosphate + Propanoyl-CoA  (cytosol)
   Genes: Psychrobacter_glaciei_A27_bc71__testmultiplegenomes.RAST.CDS.1446

3. propanoyl CoA phosphate propanoyltransferase, EC 2.3.1.-, 2.3.1.222, 2.3.1.8
   Phosphate + Propanoyl-CoA <-> CoA + Propanoyl phosphate  (cytosol)
   Genes: Psychrobacter_glaciei_A27_bc71__testmultiplegenomes.RAST.CDS.464

4. propanoyl CoA oxaloacetate C propanoyltransferase thioester hydrolysing 1 carboxyethyl forming, EC 2.3.3.5, 4.1.3.31
   H2O + Oxaloacetate + Propanoyl-CoA -> H+ + CoA + 2-Methylcitrate  (cytosol)
   Genes: Psychrobacter_glaciei_A27_bc71__testmultiplegenomes.RAST.CDS.1755

5. 2 Hydroxybutane 1 2 3 tricarboxylate hydro lyase, EC 4.2.1.79
   2-Methylcitrate <-> H2O + Cis-2-Methylaconitate  (cytosol)
   Genes: Psychrobacter_glaciei_A27_bc71__testmultiplegenomes.RAST.CDS.1745

6. 2S 3R 3 Hydroxybutane 1 2 3 tricarboxylate hydro lyase, EC 4.2.1.99
   Methylisocitrate <-> H2O + Cis-2-Methylaconitate  (cytosol)
   Genes: Psychrobacter_glaciei_A27_bc71__testmultiplegenomes.RAST.CDS.1225

7. Propionyladenylate CoA propionyltransferase, EC 6.2.1.1, 6.2.1.17
   CoA + Propinol adenylate -> H+ + AMP + Propanoyl-CoA  (cytosol)
   Genes: Psychrobacter_glaciei_A27_bc71__testmultiplegenomes.RAST.CDS.445 or Psychrobacter_glaciei_A27_bc71__testmultiplegenomes.RAST.CDS.446

8. Propane 1 3 diol NAD plus 1 oxidoreductase, EC 1.1.1.1, 1.1.1.202
   H+ + NADH + Propanal <-> NAD+ + 1-Propanol  (cytosol)
   Genes: Psychrobacter_glaciei_A27_bc71__testmultiplegenomes.RAST.CDS.3016 or Psychrobacter_glaciei_A27_bc71__testmultiplegenomes.RAST.CDS.3015 or Psychrobacter_glaciei_A27_bc71__testmultiplegenomes.RAST.CDS.1881 or Psychrobacter_glaciei_A27_bc71__testmultiplegenomes.RAST.CDS.49

9. R02528, EC 1.1.1.-
   H+ + NADPH + Methylglyoxal <-> NADP+ + Acetol cytosol  (cytosol)
   Genes: Psychrobacter_glaciei_A27_bc71__testmultiplegenomes.RAST.CDS.1430

Subsystem: Propanoate metabolism